Target: Capza1
Organism: Mus musculus (translated from human by orthology)
Identifier: Q5RKN9

Regulation collected from pathway and interaction resources:
Map3k3 (Mitogen-activated protein kinase kinase kinase 3) acts on Capza1 [PhosphoPoint, SPIKE; PMID 14743216, 17145710]
Ripk3 (Receptor-interacting serine/threonine-protein kinase 3) acts on Capza1 [PhosphoPoint, SPIKE; PMID 14743216, 17145710]
Chuk acts on Capza1 [PhosphoPoint, SPIKE; PMID 17145710]
Csnk2a1 (Casein kinase II subunit alpha) activates Capza1 [HPRD, PhosphoSite, SIGNOR, iPTMnet; PMID 15831458]
Pim1 (Serine/threonine-protein kinase pim-1) acts on Capza1 [PhosphoSite; PMID 32771000]
Rcsd1 (CapZ-interacting protein) activates Capza1 [SIGNOR; PMID 15850461]
Ar (Androgen receptor) regulates transcription of Capza1 [HTRIdb; PMID 20610535]
Foxp3 (Forkhead box protein P3) regulates transcription of Capza1 [HTRIdb; PMID 20554955]
Binding partners, no direction known: Actb [HINT, HPRD; PMID 35271311, 8639502]; Capzb [HINT, IntAct; PMID 33961781, 35271311, 37228182, 30021884]; Cd2ap [ELM, HINT, HPRD, LMPID; PMID 12690097, 16707503, 20357771, 20625546, 26412145, 32133840, 33961781]; Neb [DOMINO, SPIKE; PMID 16902413]; Plekho1 [ELM, LMPID; PMID 15831458, 16707503, 16987810, 20357771, 20625546, 32133840]; S100b [HINT, HPRD, IntAct; PMID 12470955, 12480931, 31837246]; Sh3kbp1 [ELM, HINT, HPRD, IntAct, LMPID; PMID 12690097, 20357771, 32133840, 23178720, 33961781, 16707503]